Vibrio_splendidus_S51_bc46_testmultiplegenomes (TheMEMOLab/SalmonMicrobialGenomeAtlas_SMGA): Exchange and demand reactions
Organism: Vibrio splendidus
7 reactions.

Boundary reactions, extracellular space, both ways: 2 Aminoethyl phosphonate; L-Ascorbate; Methane; Enterochelin; Fe-enterobactin; Tungstate.

Boundary reactions, cytosol, both ways: S-Adenosyl-4-methylthio-2-oxobutanoate.